MapMan bin: Cellular respiration > oxidative phosphorylation > cytochrome c > CCM cytochrome c maturation system (system I)
Species: Brassica napus
Database: MapMan bin assignment (PLAZA 5.0)
Identifier: 2.4.4.2
Parent bin: Cellular respiration > oxidative phosphorylation > cytochrome c
Child terms with annotated genes: Cellular respiration > oxidative phosphorylation > cytochrome c > CCM cytochrome c maturation system (system I) > CcmABC complex (4); Cellular respiration > oxidative phosphorylation > cytochrome c > CCM cytochrome c maturation system (system I) > heme chaperone (CcmE) (2); Cellular respiration > oxidative phosphorylation > cytochrome c > CCM cytochrome c maturation system (system I) > apocytochrome-heme assembly complex (9)

Cellular respiration > oxidative phosphorylation > cytochrome c > CCM cytochrome c maturation system (system I) > CcmABC complex (4):
- A04p09540
- A09p15540
- BNapus_Darmor_BZH_scaffold_234p00070
- C09p18790

Cellular respiration > oxidative phosphorylation > cytochrome c > CCM cytochrome c maturation system (system I) > heme chaperone (CcmE) (2):
A09p44960, C08p27040

Cellular respiration > oxidative phosphorylation > cytochrome c > CCM cytochrome c maturation system (system I) > apocytochrome-heme assembly complex (9):
A04p09460, A06p11220, A08p31680, BNapus_Darmor_BZH_scaffold_234p00030, C01p34760, C01p34860, C05p13350, C05p22550, C08p17060
